A KEGG organism pathway
Organism: Pseudomonas promysalinigenes (Prokaryotes > Bacteria > other Gammaproteobacteria > Pseudomonas)
Projected from a reference pathway through KEGG orthologs, so not all of it need apply to this organism.
Only part of this genome's gene assignments is listed here.

## Reactions
L-Arginine <=> D-Arginine (R00567, EC 5.1.1.10). Catalysed by amino-acid racemase: HU725_012150.
L-Alanine <=> D-Alanine (R00401, EC 5.1.1.1). Catalysed by alanine racemase: alr (HU725_022210).
L-Glutamine <=> D-Glutamine (R00579, EC 5.1.1.10). Catalysed by amino-acid racemase: HU725_012150.
D-Glutamine => D-Glutamate. D-Glutamine + H2O <=> D-Glutamate + Ammonia (R01579, EC 3.5.1.2, 3.5.1.38). Catalysed by glutaminase: glsB (HU725_013085); glutamin-(asparagin-)ase: HU725_013390.
D-Glutamate => UDP-N-acetylmuramoyl-L-alanyl-D-glutamate. ATP + UDP-N-acetylmuramoyl-L-alanine + D-Glutamate <=> ADP + Orthophosphate + UDP-N-acetylmuramoyl-L-alanyl-D-glutamate (R02783, EC 6.3.2.9). Catalysed by UDP-N-acetylmuramoylalanine--D-glutamate ligase: murD (HU725_004315).
L-Glutamate <=> D-Glutamate (R00260, EC 5.1.1.3). Catalysed by glutamate racemase: murI (HU725_019290).
L-Serine <=> D-Serine (R00589, EC 5.1.1.10). Catalysed by amino-acid racemase: HU725_012150.
L-Ornithine <=> D-Ornithine (R00672, EC 5.1.1.10). Catalysed by amino-acid racemase: HU725_012150.
D-Phenylalanine => Phenylpyruvate. D-Phenylalanine + H2O + Quinone <=> Phenylpyruvate + Ammonia + Hydroquinone (R01374, EC 1.4.5.1). Catalysed by D-amino-acid dehydrogenase: dadA (HU725_022215).
L-Cysteine <=> D-Cysteine (R00903, EC 5.1.1.10). Catalysed by amino-acid racemase: HU725_012150.
LL-2,6-Diaminoheptanedioate <=> meso-2,6-Diaminoheptanedioate (R02735, EC 5.1.1.7). Catalysed by diaminopimelate epimerase: dapF (HU725_000770).
meso-2,6-Diaminoheptanedioate => L-Lysine. meso-2,6-Diaminoheptanedioate <=> L-Lysine + CO2 (R00451, EC 4.1.1.20). Catalysed by diaminopimelate decarboxylase: lysA (HU725_000775).
L-Lysine <=> D-Lysine (R00460, EC 5.1.1.10). Catalysed by amino-acid racemase: HU725_012150.

Name of this pathway: D-Amino acid metabolism - Pseudomonas promysalinigenes
KEGG pathway pprg00470
Class: Metabolism > Metabolism of other amino acids
